Organism: Actinomadura meyerae. Proteins placed by automatic annotation (unreviewed entries).

Sub-pathway: (4-hydroxyphenyl)pyruvate from prephenate (NAD(+) route)
Step 1 of 1: prephenate dehydrogenase (EC 1.3.1.12). Genes: SAMN05443665_103337 (A0A239MXD5)
  prephenate + NAD(+) = 3-(4-hydroxyphenyl)pyruvate + CO2 + NADH [RHEA:13869]

Pathway: L-tyrosine biosynthesis (amino-acid biosynthesis) in Actinomadura meyerae.
